Organism: Dictyostelium discoideum

Inferred computationally, by protein orthology, from the curated human pathway; names of forms and residue numbers follow that pathway's proteins.

Steps in order:

Step 1. Formation of Cyclin E:Cdk2 complexes
Inputs: CDK2 (cdk1) + CCNE
Outputs: CCNE:CDK2
Location: cytosol
Where:
  CCNE = any of Homologues of CCNE1, Homologues of CCNE2
  Homologues of CCNE1 = any of cycA(1-410), cycD(1-410)
  Homologues of CCNE2 = any of cycA(1-404), cycD(1-404)
  CCNE:CDK2 = complex of CDK2 (cdk1), CCNE
Evidence (PubMed): 7799941
Followed by: step 2

Step 2. Translocation of Cyclin E:Cdk2 complex to the nucleus
Inputs: CCNE:CDK2 [cytosol]
Outputs: CCNE:CDK2 [nucleoplasm]
Evidence (PubMed): 11907280
Followed by: step 5, step 3

Step 3. Phosphorylation of Cyclin E:CDK2 complexes by WEE1
Inputs: CCNE:CDK2 + ATP
Outputs: Cyclin E:p-CDK2 + ADP
Location: nucleoplasm
Catalyst: WEE1 (DDB_G0277539), protein tyrosine kinase activity (EC 2.7.10.2)
Positive regulators: CABLES1 (DDB_G0302543)
Where:
  Cyclin E:p-CDK2 = complex of p-CDK2 (cdk1), Cyclin E
  p-CDK2 (cdk1): with phosphorylated residue
  Cyclin E = any of Homologues of CCNE1, Homologues of CCNE2
Evidence (PubMed): 7743995, 11585773
Followed by: step 4

Step 4. Dephosphorylation of Cyclin E:Cdk2 complexes by Cdc25A
Inputs: Cyclin E:p-CDK2 + H2O
Outputs: Pi + CCNE:CDK2
Location: nucleoplasm
Catalyst: cdc25(1-524), phosphoprotein phosphatase activity (EC 3.1.3.55)
Evidence (PubMed): 10454565
Followed by: step 5, Phosphorylation of proteins involved in G1/S transition by active Cyclin E:Cdk2 complexes

Step 5. CAK-mediated phosphorylation of Cyclin E:Cdk2
Inputs: CCNE:CDK2 + ATP
Outputs: ADP + Cyclin E:p-T160-CDK2
Location: nucleoplasm
Catalyst: CAK, protein serine/threonine kinase activity (EC 2.7.11.-)
Where:
  Cyclin E:p-T160-CDK2 = complex of p-T160-CDK2 (cdk1), Cyclin E
  p-T160-CDK2 (cdk1): with O-phospho-L-threonine at 160
  CAK = complex of CDK7, MNAT1, cycH
Evidence (PubMed): 7629134
Follows, from another pathway: Degradation of ubiquitinated p27/p21 by the 26S proteasome
Followed by: Phosphorylation of proteins involved in G1/S transition by active Cyclin E:Cdk2 complexes, step 6

Step 6. Association of Rb with Cyclin E:Cdk2 complexes
Inputs: Cyclin E:p-T160-CDK2 + phospho-rblA(2-928) {O-phospho-L-serine at 230}
Outputs: CCNE:p-T160-CDK2:hypophosphorylated RB1
Location: nucleoplasm
Where:
  CCNE:p-T160-CDK2:hypophosphorylated RB1 = complex of Cyclin E:p-T160-CDK2, phospho-rblA(2-928) {O-phospho-L-serine at 230}
Evidence (PubMed): 9482921, 9891042
Follows, from another pathway: Cyclin D:CDK4/6 phosphorylates RB1 and prevents RB1 binding to E2F1/2/3:DP1/2 complexes
Leads on, in another pathway, to: Cyclin E:CDK2-mediated phosphorylation of RB1

Participating genes (sub-pathways included) (54): DDB_G0277539, DDB_G0302543, adrm1-1, cdc25, cdk1, cdk7, cks1, culA, culB, culE, cycA, cycD, cycH, fpaA, fpaB-1, mnat1, psmA1, psmA2, psmA3, psmA4, psmA5, psmA6, psmA7, psmB2, psmB3, psmB4-1, psmB5, psmB6, psmB7, psmC1, psmC2, psmC3, psmC4, psmC5, psmC6, psmD1, psmD11, psmD12, psmD13, psmD14, psmD2, psmD3, psmD6, psmD7, psmD8-1, rblA, ubqB, ubqD, ubqF, ubqG, ubqH, ubqI, ubqJ, ubqO

Pathway: Cyclin E associated events during G1/S transition
Reactome R-DDI-69202

Part of: G1/S Transition
Contains the pathways:
- Phosphorylation of proteins involved in G1/S transition by active Cyclin E:Cdk2 complexes
- SCF(Skp2)-mediated degradation of p27/p21